Urate degradation in Streptomyces cinnamoneus

Class: Purine metabolism. Proteins placed by automatic annotation (unreviewed entries).

Sub-pathway: (S)-allantoin from urate
Step 1 of 3: factor independent urate hydroxylase (EC 1.7.3.3). Genes: pucL (BLA24_32095, A0A2G1XA44)
  urate + O2 + H2O = 5-hydroxyisourate + H2O2 [RHEA:21368]
